# Protein homeostasis > ubiquitin-proteasome system > 26S proteasome > 20S core particle > beta-type components > component beta type-1

Organism: Lactuca sativa
Source: MapMan bin assignment (PLAZA 5.0)

Genes assigned to this bin (1):
- Lsat_1_v5_gn_5_56460

Identifier: 19.2.5.1.2.1
Parent bin: Protein homeostasis > ubiquitin-proteasome system > 26S proteasome > 20S core particle > beta-type components
